Phospholipid biosynthesis in Pyrolobus fumarii 1A

Genome GCF_000223395.1 (Crenarchaeota); 1 of 8 orthologous groups present.

- PgsA, Phosphatidylglycerophosphate synthase (COG0558; EC 2.7.8.5): PYRFU_RS00235 (WP_014025596.1, 225 aa), PYRFU_RS08405 (WP_052296972.1, 197 aa)
  a CDP-1,2-diacyl-sn-glycerol + sn-glycerol 3-phosphate = a 1,2-diacyl-sn-glycero-3-phospho-(1'-sn-glycero-3'-phosphate) + CMP + H(+)
Not found in this genome: PlsB (COG2937), PlsC (COG0204), CdsA (COG0575), Cls (COG1502), Psd (COG0688), PgpA (COG1267), PgpB (COG0671)
